L-tryptophan biosynthesis in Flavobacterium restrictum

Class: Amino-acid biosynthesis. Proteins placed by automatic annotation (unreviewed entries).

Sub-pathway: L-tryptophan from chorismate
Step 2 of 5: anthranilate phosphoribosyltransferase (EC 2.4.2.18). Genes: trpD (FNW21_11025, A0A553E032)
  N-(5-phospho-beta-D-ribosyl)anthranilate + diphosphate = 5-phospho-alpha-D-ribose 1-diphosphate + anthranilate [RHEA:11768]
Step 3 of 5: phosphoribosylanthranilate isomerase (EC 5.3.1.24). Genes: trpF (FNW21_11010, A0A553E072)
  N-(5-phospho-beta-D-ribosyl)anthranilate = 1-(2-carboxyphenylamino)-1-deoxy-D-ribulose 5-phosphate [RHEA:21540]
Step 4 of 5: indole-3-glycerol-phosphate synthase (EC 4.1.1.48). Genes: trpC (FNW21_11015, A0A553E0A3)
  1-(2-carboxyphenylamino)-1-deoxy-D-ribulose 5-phosphate + H(+) = (1S,2R)-1-C-(indol-3-yl)glycerol 3-phosphate + CO2 + H2O [RHEA:23476]
Step 5 of 5: tryptophan synthase (EC 4.2.1.20). Genes: trpA (FNW21_10995, A0A553DZR4), trpB (FNW21_11005, A0A553DZR8)
  (1S,2R)-1-C-(indol-3-yl)glycerol 3-phosphate + L-serine = D-glyceraldehyde 3-phosphate + L-tryptophan + H2O [RHEA:10532]
